Pyridoxine 5'-phosphate biosynthesis in Gordonia bronchialis DSM 43247

Class: Cofactor biosynthesis. Proteins placed by automatic annotation (unreviewed entries).

Sub-pathway: pyridoxine 5'-phosphate from D-erythrose 4-phosphate
Step 3 of 5: phosphoserine transaminase (EC 2.6.1.52). Genes: serC (Gbro_1258, D0L5M4)
  O-phospho-L-serine + 2-oxoglutarate = 3-phosphooxypyruvate + L-glutamate [RHEA:14329]
  4-(phosphooxy)-L-threonine + 2-oxoglutarate = (R)-3-hydroxy-2-oxo-4-phosphooxybutanoate + L-glutamate [RHEA:16573]
